L-rhamnose degradation in Tropicimonas sediminicola

Class: Carbohydrate degradation. Proteins placed by automatic annotation (unreviewed entries).

Sub-pathway: glycerone phosphate from L-rhamnose
Step 1 of 3: L-rhamnose isomerase (EC 5.3.1.14). Genes: rhaA (SAMN05421757_10427, A0A239HU18)
  L-rhamnopyranose = L-rhamnulose [RHEA:23160]
